glycogen degradation I in Desmarestia herbacea
Subsystem of 16bestgem Desmarestia herbacea MALE, a genome-scale metabolic model of Desmarestia herbacea. It holds 4 reactions and 18 genes.

- α-D-glucopyranose 1-phosphate <-> D-glucopyranose 6-phosphate in the cytosol. alpha-D-Glucose 1-phosphate 1,6-phosphomutase, encoded by (D_herbacea_M_contig55_12660_1) or (D_herbacea_M_contig18_4218_1) or (D_herbacea_M_contig59_13141_1) or (D_herbacea_M_contig51_12095_1) or (D_herbacea_M_contig835_15271_1 and D_herbacea_M_contig102_455_1 and D_herbacea_M_contig503_12017_1) or (D_herbacea_M_contig587_13063_1).
- maltotetraose + D-glucopyranose <-> maltotriose + maltose in the cytosol. Amylomaltase (maltotriose), encoded by D_herbacea_M_contig164_3568_1.
- maltotriose + H2O -> maltose + D-glucopyranose in the cytosol. Maltodextrin glucosidase (maltotriose), encoded by (D_herbacea_M_contig21_5555_1) or (D_herbacea_M_contig78_14825_1) or (D_herbacea_M_contig156_3135_1).
- D-glucopyranose + ATP -> D-glucopyranose 6-phosphate + ADP + H+ in the cytosol. ATP:D-glucose 6-phosphotransferase, encoded by (D_herbacea_M_contig64_13695_1) or (D_herbacea_M_contig7_14202_1) or (D_herbacea_M_contig27_7281_1) or (D_herbacea_M_contig9_15674_1) or (D_herbacea_M_contig91_15819_1) or (D_herbacea_M_contig38_9712_1).